# LOC107800804 targets (part 1 of 2)

Organism: Nicotiana tabacum
Source: PlantRegMap

Genes with the motif in their promoter (3515):
LOC107805103, LOC107813615, LOC107805993, LOC107827026, LOC107804547, LOC107786294, LOC107775343, LOC107791713, LOC107798974, LOC107791695, LOC107811942, LOC107818058, LOC107798676, LOC107792801, LOC107794413, LOC107762233, LOC107829129, LOC107790145, LOC107784830, LOC107828037, LOC107787470, LOC107832615, LOC107817873, LOC107832634, LOC107770030,
LOC107788025, LOC107831047, LOC107784147, LOC107804708, LOC107763581, LOC107830357, LOC107783543, LOC107794483, LOC107759712, LOC107773335, LOC107799047, LOC107789887, LOC107788388, LOC107764928, LOC107771141, LOC107798910, LOC107783527, LOC107788200, LOC107800002, LOC107765119, LOC107808832, LOC107772196, LOC107790019, LOC107775883, LOC107778635,
LOC107821972, LOC107815333, LOC107801714, LOC107806768, LOC107797060, LOC107783446, LOC107791084, LOC107770689, LOC107827420, LOC107799146, LOC107801282, LOC107788677, LOC107783839, LOC107808464, LOC107778301, LOC107781194, LOC107825644, LOC107812168, nad2, LOC107794634, LOC107820021, LOC107829460, LOC107818394, LOC107831916, LOC107805678,
LOC107785913, LOC107781488, LOC107826853, LOC107808684, LOC107812363, LOC107807438, LOC107763228, LOC107776792, LOC107770914, LOC107769277, LOC107775246, LOC107815918, LOC107809117, LOC107773555, LOC107780393, LOC107796394, LOC107805072, LOC107768750, LOC107767684, TRNAI-AAU, LOC107800052, LOC107797767, LOC107803757, LOC107807238, LOC107774269,
LOC107775756, LOC107806092, LOC107768861, TRNAY-GUA, LOC107820164, LOC107798247, LOC107769187, LOC107822590, LOC107787424, LOC107784270, LOC107762210, LOC107780389, LOC107762387, LOC107830080, LOC107818442, LOC107822834, LOC107785657, LOC107772622, LOC107769744, LOC107789400, LOC107805102, LOC107827386, LOC107780481, LOC107801064, LOC107769486,
TRNAK-UUU, LOC107774375, LOC107806189, LOC107815828, LOC107816252, LOC107807734, LOC107805110, LOC107773066, LOC107827588, LOC107774690, LOC107817748, LOC107804951, LOC107784093, LOC107797841, LOC107797272, LOC107825383, LOC107804613, LOC107828108, LOC107793351, LOC107783542, LOC107816393, LOC107796933, LOC107792592, LOC107777312, LOC107778323,
LOC107784593, LOC107781787, LOC107794539, LOC107786035, LOC107797315, LOC107791521, LOC107789291, LOC107771190, LOC107821028, LOC107792583, LOC107796565, LOC107788803, LOC107769353, LOC107812375, LOC107830834, LOC107826319, LOC107803291, LOC107764646, LOC107776938, LOC107778787, LOC107831473, LOC107829197, LOC107814268, LOC107799562, LOC107812893,
LOC107792111, LOC107765283, LOC107826517, LOC107799354, LOC107792725, LOC107769703, LOC107801244, LOC107780954, LOC107764620, LOC107781750, LOC107803830, LOC107791866, LOC107822704, LOC107817063, LOC107797288, LOC107808457, LOC107764281, LOC107767204, LOC107802564, LOC107826265, LOC107810019, LOC107826897, LOC107828641, LOC107762072, LOC107807576,
LOC107804021, LOC107774040, LOC107794391, LOC107790167, LOC107781956, LOC107781829, LOC107799909, LOC107788310, LOC107797108, LOC107791116, LOC107795997, LOC107794021, LOC107792412, LOC107819484, LOC107800872, LOC107785199, LOC107788405, LOC107818213, LOC107829376, LOC107774415, LOC107828569, LOC107771800, LOC107825232, LOC107784553, LOC107828505,
LOC107825391, LOC107817820, LOC107795701, LOC107821938, LOC107760639, LOC107791864, LOC107795976, LOC107781180, LOC107827078, LOC107811531, LOC107804310, LOC107784765, LOC107815833, LOC107803169, LOC107808175, LOC107802452, LOC107796304, LOC107776706, LOC107827695, LOC107828188, LOC107801765, LOC107760047, LOC107775822, LOC107772459, LOC107802174,
LOC107759754, LOC107788166, LOC107797606, LOC107824398, LOC107771232, LOC107824905, LOC107766203, LOC107796816, LOC107829234, LOC107803463, LOC107768361, LOC107816639, LOC107774556, LOC107814011, LOC107809217, LOC107827485, LOC107827833, LOC107800754, LOC107816260, LOC107797499, LOC107768897, LOC107766657, LOC107803348, LOC107830744, LOC107799082,
LOC107804985, LOC107817431, LOC107772161, LOC107812554, LOC107806225, LOC107792814, LOC107830578, LOC107772372, LOC107780218, LOC107776660, LOC107798118, LOC107809629, LOC107776807, LOC107785219, LOC107793578, LOC107796356, LOC107828412, LOC107808208, LOC107809266, LOC107815331, LOC107766932, LOC107806886, LOC107784577, LOC107779494, LOC107811967,
LOC107761665, LOC107762148, LOC107801215, LOC107827079, LOC107773909, LOC107821863, LOC107825136, LOC107815665, LOC107760012, TRNAA-UGC, LOC107798838, LOC107800923, LOC107787169, LOC107818507, LOC107813713, LOC107828116, LOC107796621, LOC107782890, LOC107811548, LOC107767617, LOC107766062, LOC107808017, LOC107766235, LOC107767861, LOC107813452,
LOC107823389, LOC107786867, LOC107799408, LOC107763301, LOC107806679, LOC107777958, LOC107762292, LOC107799949, LOC107795521, LOC107811100, LOC107785108, LOC107811903, LOC107762155, LOC107798335, LOC107813241, LOC107803034, orf239, LOC107816011, LOC107800839, LOC107768314, LOC107812555, LOC107786668, LOC107795385, LOC107815456, LOC107782340,
LOC107823903, LOC107829429, LOC107829453, LOC107803236, LOC107830275, LOC107777583, LOC107829164, LOC107810265, LOC107806854, LOC107785170, LOC107779660, LOC107764097, LOC107804034, LOC107822247, LOC107811654, LOC107817393, LOC107806478, LOC107775157, LOC107811101, LOC107793340, LOC107778318, LOC107771765, LOC107819224, LOC107762079, LOC107764100,
LOC107774972, LOC107822712, LOC107827380, LOC107821710, LOC107797267, LOC107780556, LOC107825502, LOC107822300, LOC107826541, LOC107829081, LOC107773566, LOC107765545, LOC107770455, LOC107816656, LOC107820914, LOC107814614, LOC107822444, LOC107805487, LOC107813019, LOC107768813, LOC107761087, LOC107780478, LOC107796761, LOC107830327, LOC107808495,
LOC107761664, LOC107810092, LOC107826484, LOC107800738, LOC107807758, LOC107829043, LOC107796110, LOC107776205, LOC107803540, LOC107773583, LOC107829911, LOC107829542, LOC107770207, LOC107771612, LOC107809139, LOC107784384, LOC107795810, LOC107776701, LOC107774029, LOC107762768, LOC107819861, LOC107813997, LOC107781800, LOC107773132, LOC107824831,
LOC107807270, LOC107784876, LOC107766358, LOC107776430, LOC107769030, LOC107768409, LOC107822811, LOC107778575, LOC107831493, LOC107823645, LOC107782289, LOC107791817, LOC107810225, LOC107784223, LOC107793682, LOC107831927, LOC107831620, LOC107772113, LOC107818310, LOC107765750, LOC107801019, LOC107777524, LOC107793992, LOC107809952, LOC107825002,
LOC107764429, LOC107770704, LOC107829210, LOC107820889, LOC107804220, LOC107777574, LOC107800346, LOC107790107, LOC107766939, LOC107784757, LOC107798460, LOC107829553, LOC107787033, TRNAG-GCC, LOC107831509, LOC107823295, LOC107764398, LOC107811613, LOC107820006, LOC107825447, LOC107771613, LOC107823632, LOC107790286, LOC107820327, LOC107832553,
LOC107773949, LOC107774838, LOC107772243, LOC107767402, LOC107773561, LOC107784073, LOC107768203, LOC107805400, LOC107765467, LOC107773547, LOC107764440, LOC107831573, LOC107797496, LOC107816017, LOC107793084, LOC107805765, LOC107825698, LOC107761990, LOC107813063, LOC107776076, LOC107798731, LOC107825314, LOC107761599, LOC107808879, LOC107797915,
LOC107771778, LOC107760434, LOC107763405, LOC107783991, LOC107812144, LOC107831730, LOC107791094, LOC107831876, LOC107802586, LOC107810655, LOC107786704, LOC107784104, LOC107791673, LOC107816600, LOC107792421, LOC107774511, LOC107817757, LOC107807594, LOC107767400, LOC107810892, LOC107822260, LOC107822205, LOC107774981, LOC107830759, LOC107806420,
LOC107795124, LOC107767111, LOC107817695, LOC107781197, LOC107761612, LOC107794665, LOC107766366, LOC107794004, LOC107775063, LOC107789739, LOC107817438, LOC107760200, LOC107785027, LOC107796749, LOC107794917, LOC107817685, LOC107783487, LOC107760004, LOC107809098, LOC107789042, LOC107786709, LOC107825531, LOC107814054, LOC107791602, LOC107806683,
LOC107829260, LOC107786706, LOC107813338, LOC107774966, LOC107767183, LOC107785182, LOC107806072, LOC107821689, LOC107762854, LOC107807305, LOC107788855, LOC107793566, LOC107799745, LOC107820209, LOC107790192, LOC107780744, LOC107785916, LOC107797946, LOC107764793, LOC107802673, LOC107787288, LOC107784254, LOC107760752, LOC107771338, LOC107801780,
LOC107831109, LOC107791010, LOC107779845, LOC107802878, LOC107826839, LOC107812208, LOC107789253, LOC107776242, LOC107799737, LOC107798837, LOC107825650, LOC107766354, LOC107828915, LOC107801006, LOC107813944, LOC107783677, LOC107828941, LOC107832489, LOC107824864, LOC107817049, LOC107813032, LOC107825189, LOC107793235, LOC107817692, LOC107784912,
LOC107799238, LOC107801382, LOC107765897, LOC107809988, LOC107819965, LOC107823865, LOC107789134, LOC107832482, LOC107760648, LOC107810486, LOC107824721, LOC107771834, LOC107795288, LOC107760482, LOC107815888, LOC107765109, LOC107789934, LOC107794064, LOC107815278, LOC107760644, LOC107815797, LOC107782087, LOC107824348, LOC107764090, LOC107818623,
LOC107791405, TRNAG-UCC, LOC107805337, LOC107818214, LOC107778728, LOC107781908, LOC107765191, LOC107786187, LOC107763961, LOC107819611, LOC107774827, LOC107822373, LOC107831594, LOC107805298, LOC107781761, LOC107796611, LOC107830359, LOC107805430, LOC107782738, LOC107794060, LOC107782768, LOC107822085, LOC107826267, LOC107775153, LOC107788761,
LOC107766179, LOC107801199, LOC107804652, LOC107817774, LOC107814906, orf120, LOC107806330, LOC107830184, ccmB, LOC107813389, LOC107777878, LOC107776750, LOC107774244, LOC107766563, LOC107801850, LOC107794618, LOC107784226, LOC107830101, LOC107780727, LOC107810149, LOC107777897, LOC107802451, LOC107775029, LOC107792731, LOC107817818,
LOC107767675, LOC107806718, TRNAF-GAA, LOC107807713, LOC107790721, LOC107779951, LOC107794399, LOC107803423, LOC107770814, LOC107797664, LOC107782520, LOC107799993, LOC107808414, LOC107809000, LOC107796444, LOC107794673, LOC107776477, LOC107762470, LOC107791363, LOC107785502, trnN(guu), LOC107809599, LOC107782508, LOC107786073, LOC107827300,
LOC107797866, LOC107790518, LOC107785556, LOC107802358, LOC107783667, LOC107812784, LOC107813791, LOC107760112, LOC107800239, LOC107780205, LOC107766026, LOC107792837, LOC107799397, LOC107779945, LOC107797197, LOC107799924, LOC107767622, LOC107830851, LOC107832261, LOC107773947, LOC107805185, LOC107773189, LOC107802854, LOC107823837, LOC107768013,
LOC107761207, LOC107819025, LOC107769517, LOC107801787, LOC107784557, LOC107772667, LOC107764820, LOC107831619, LOC107827203, LOC107811427, LOC107774173, LOC107825249, LOC107770347, LOC107820836, LOC107805151, LOC107774888, LOC107830190, LOC107774181, LOC107819906, LOC107778456, LOC107763406, LOC107771253, LOC107782970, LOC107775383, LOC107762123,
LOC107789411, LOC107796751, LOC107802770, LOC107770139, LOC107768732, LOC107774894, LOC107791523, LOC107765229, LOC107804428, LOC107825070, LOC107766138, LOC107781201, LOC107776950, LOC107774560, LOC107827816, LOC107781613, LOC107832807, LOC107773953, LOC107776664, LOC107806598, LOC107762877, LOC107766962, LOC107767347, LOC107770651, LOC107775494,
LOC107786805, LOC107828006, LOC107826719, LOC107806871, LOC107793610, LOC107807341, LOC107797141, LOC107799350, LOC107811369, LOC107784157, LOC107759085, LOC107784080, LOC107811005, LOC107765896, LOC107782693, LOC107823245, LOC107793305, LOC107797848, LOC107819895, LOC107780930, LOC107798386, LOC107767046, LOC107786028, LOC107832848, LOC107784078,
LOC107832098, LOC107817521, LOC107810847, LOC107814491, LOC107799292, LOC107776495, LOC107806367, LOC107777924, LOC107813931, LOC107783540, LOC107822382, LOC107817545, LOC107819525, LOC107816567, LOC107813908, LOC107826967, LOC107819957, TRNAL-UAG, LOC107765845, LOC107789581, LOC107798871, LOC107786208, LOC107799705, LOC107764588, LOC107762551,
LOC107827529, LOC107793736, LOC107825833, LOC107781601, LOC107804186, LOC107828635, LOC107824399, LOC107824225, LOC107820908, LOC107771785, LOC107820987, LOC107801879, LOC107784486, LOC107770162, LOC107808267, LOC107790316, LOC107782604, LOC107788492, LOC107827624, LOC107767798, LOC107815692, LOC107811537, LOC107782370, LOC107773927, LOC107793396,
LOC107796183, LOC107776104, LOC107796374, LOC107764896, LOC107773674, LOC107802776, LOC107822631, LOC107773101, LOC107774346, LOC107817370, LOC107829633, LOC107769181, LOC107814100, LOC107787988, LOC107759598, LOC107802426, LOC107790211, LOC107797796, LOC107774021, LOC107778955, LOC107760369, LOC107772903, LOC107771106, LOC107825743, LOC107824010,
LOC107778181, LOC107820549, LOC107807373, LOC107789171, LOC107776023, LOC107771803, LOC107786003, LOC107779920, LOC107831153, LOC107807413, LOC107832219, LOC107778040, LOC107783165, LOC107797314, LOC107759840, LOC107780797, LOC107769735, LOC107792214, LOC107808550, LOC107815755, LOC107812382, LOC107825749, LOC107802077, LOC107787819, LOC107794265,
LOC107797488, LOC107820961, LOC107763877, LOC107771845, LOC107774851, LOC107809571, LOC107800619, LOC107809785, LOC107801757, LOC107776343, LOC107769544, LOC107813920, LOC107811726, LOC107783283, LOC107768737, LOC107795898, LOC107824209, LOC107772239, LOC107823760, LOC107792976, LOC107807500, LOC107793162, LOC107802723, LOC107806099, LOC107788205,
LOC107830248, LOC107765506, LOC107804898, LOC107825376, LOC107770986, LOC107791975, LOC107762753, LOC107760655, LOC107775664, LOC107818239, LOC107806763, LOC107813900, LOC107814204, LOC107790618, LOC107830020, LOC107792209, LOC107772806, LOC107824822, LOC107782181, LOC107826945, LOC107789403, LOC107789012, LOC107802214, LOC107780978, LOC107808756,
LOC107780131, LOC107825720, LOC107763119, LOC107823077, LOC107759550, LOC107785890, LOC107772423, LOC107790463, LOC107774466, LOC107816834, LOC107783027, LOC107778328, LOC107781151, LOC107785025, LOC107812821, LOC107803160, LOC107826916, LOC107793385, LOC107791752, LOC107759606, LOC107803874, TRNAR-CCU, LOC107769736, LOC107762397, LOC107792582,
LOC107774569, LOC107816174, LOC107763489, LOC107768547, LOC107765761, LOC107794935, LOC107815704, LOC107781589, LOC107828893, LOC107769220, LOC107785874, LOC107813761, LOC107796859, LOC107792353, LOC107829877, LOC107815064, LOC107831747, LOC107809523, TRNAQ-UUG, LOC107830438, LOC107772468, LOC107771405, LOC107803623, LOC107769354, LOC107797942,
LOC107806296, LOC107776729, LOC107765074, LOC107762670, LOC107791749, orf119a, LOC107763221, LOC107798537, LOC107803525, LOC107825712, LOC107793169, LOC107771059, orf103e, LOC107797247, LOC107813643, LOC107805996, LOC107822857, LOC107821740, LOC107832742, LOC107824732, LOC107786176, LOC107807911, LOC107767601, LOC107817793, LOC107818556,
LOC107830450, LOC107768807, LOC107825520, LOC107814480, LOC107814447, LOC107823714, LOC107820732, LOC107795020, LOC107762875, LOC107796015, LOC107810736, LOC107816640, LOC107781634, LOC107816932, LOC107759290, LOC107777731, LOC107818267, LOC107795109, LOC107813139, LOC107777404, LOC107797028, LOC107766413, LOC107783171, LOC107767098, LOC107776848,
LOC107797080, LOC107823589, LOC107792648, LOC107832152, LOC107831988, LOC107818888, LOC107780772, LOC107761628, LOC107777092, LOC107825674, LOC107761948, LOC107769379, LOC107795827, LOC107801581, LOC107821515, LOC107803001, LOC107802755, LOC107823091, LOC107761416, LOC107792350, LOC107779460, LOC107766899, LOC107808133, LOC107816428, LOC107809863,
LOC107831855, LOC107766578, LOC107784788, TRNAR-UCG, LOC107783266, LOC107815680, LOC107759992, LOC107830769, LOC107801353, LOC107818536, LOC107777527, LOC107801790, LOC107771916, LOC107806026, LOC107782554, LOC107823840, LOC107785109, LOC107791783, LOC107791170, LOC107762227, LOC107820193, LOC107792545, LOC107777552, orf121b, LOC107830185,
LOC107805027, LOC107796618, LOC107802695, LOC107763584, LOC107814819, LOC107799006, LOC107785209, LOC107769485, LOC107796214, LOC107773723, LOC107771761, LOC107815543, LOC107822738, LOC107792203, LOC107823787, LOC107780445, LOC107819459, LOC107760782, LOC107783166, LOC107765443, LOC107784918, LOC107829287, LOC107772033, LOC107760499, LOC107763560,
LOC107814644, LOC107777573, LOC107828936, LOC107774938, LOC107823563, LOC107761117, LOC107831129, LOC107778958, LOC107767190, LOC107819174, LOC107776461, LOC107811086, LOC107775864, LOC107807646, LOC107824893, LOC107767556, LOC107822994, LOC107791159, LOC107768411, LOC107826409, rpl22, LOC107819394, LOC107805621, LOC107783958, LOC107824754,
LOC107820486, LOC107768776, LOC107828510, LOC107821312, LOC107794991, LOC107817704, LOC107815751, LOC107825515, LOC107799975, LOC107832592, LOC107775149, LOC107779601, LOC107830704, LOC107792432, LOC107766637, TRNAE-CUC, LOC107830631, orf131b, LOC107762037, LOC107759914, LOC107769253, LOC107798183, LOC107759529, LOC107765739, LOC107782644,
LOC107819976, LOC107759336, LOC107770380, LOC107805061, LOC107806132, LOC107776149, LOC107821081, LOC107821450, LOC107792246, LOC107782435, LOC107765655, LOC107787682, LOC107830255, LOC107820826, LOC107790480, LOC107801293, LOC107806289, LOC107768414, LOC107775768, LOC107781139, LOC107786850, LOC107804246, LOC107811916, LOC107786471, LOC107817435,
LOC107794965, LOC107805096, LOC107810508, LOC107809111, LOC107791248, LOC107768552, LOC107771630, LOC107790869, LOC107794065, LOC107761336, LOC107831973, LOC107784454, LOC107799964, LOC107760078, LOC107804396, LOC107764253, LOC107761844, LOC107832249, LOC107789701, LOC107769373, LOC107810575, LOC107812900, LOC107771065, LOC107813837, LOC107811812,
LOC107775707, LOC107827821, LOC107805912, LOC107777253, LOC107761250, LOC107806080, LOC107791704, LOC107789586, LOC107795597, LOC107762144, LOC107762290, LOC107798357, LOC107816619, LOC107775570, LOC107790616, LOC107811164, LOC107801630, LOC107804993, LOC107809838, LOC107817089, LOC107776050, LOC107812568, LOC107766505, LOC107770979, LOC107817318,
LOC107802514, TRNAL-CAA, LOC107801914, LOC107778381, LOC107769946, LOC107806460, LOC107781047, LOC107806261, LOC107761136, LOC107818049, LOC107811376, LOC107827378, LOC107796430, LOC107797779, LOC107824339, LOC107770745, LOC107828178, LOC107797473, LOC107762576, LOC107810875, LOC107819798, LOC107829813, LOC107820748, LOC107816122, LOC107760565,
LOC107780183, LOC107802665, LOC107793111, LOC107776786, LOC107764701, LOC107784975, LOC107797058, LOC107829650, LOC107808052, LOC107768217, LOC107782698, LOC107822634, LOC107765174, LOC107817660, LOC107784064, LOC107815982, LOC107816142, LOC107822263, rrn18, LOC107770755, LOC107796267, LOC107783872, LOC107794316, LOC107781438, LOC107798808,
LOC107822581, LOC107820206, LOC107786753, LOC107809070, LOC107771082, LOC107819465, LOC107788329, LOC107805542, LOC107815454, LOC107795685, LOC107781317, LOC107810478, LOC107805768, LOC107759666, LOC107790953, LOC107815245, LOC107796829, LOC107824936, LOC107820310, LOC107817596, LOC107762232, LOC107819538, LOC107800242, LOC107773770, LOC107774276,
LOC107759943, LOC107759152, LOC107808702, LOC107771661, LOC107782133, LOC107832470, LOC107793474, LOC107792410, LOC107827066, LOC107791061, LOC107794168, LOC107808332, LOC107817024, LOC107803150, LOC107786452, LOC107821000, LOC107809121, LOC107781014, LOC107807444, LOC107780888, LOC107770877, LOC107804852, LOC107763035, LOC107830298, LOC107817819,
LOC107784640, LOC107796604, LOC107775720, LOC107779746, LOC107829538, LOC107795284, LOC107827358, LOC107779606, LOC107777280, LOC107806758, LOC107780013, LOC107816866, LOC107812521, LOC107776217, LOC107801843, LOC107768506, LOC107787533, LOC107832052, LOC107793733, LOC107831898, LOC107796781, LOC107828607, LOC107816420, LOC107789045, LOC107791351,
LOC107808789, LOC107792372, LOC107781442, LOC107767939, LOC107820090, LOC107831513, LOC107809323, LOC107781674, LOC107831252, LOC107827938, LOC107825298, LOC107825994, LOC107801056, LOC107811750, LOC107807937, LOC107762023, LOC107815255, LOC107766372, LOC107779384, LOC107789567, LOC107821393, LOC107807219, LOC107827363, LOC107790633, LOC107763473,
LOC107798381, LOC107818438, LOC107759587, LOC107778092, LOC107761279, LOC107800013, TRNAE-UUC, LOC107762066, LOC107821559, LOC107762181, LOC107762062, LOC107799049, LOC107784009, LOC107786492, LOC107817842, LOC107816084, LOC107812982, LOC107794313, LOC107780424, LOC107771241, LOC107777989, LOC107787626, LOC107805796, LOC107781367, LOC107825164,
LOC107761161, LOC107765830, LOC107790068, LOC107820288, LOC107827688, LOC107807465, LOC107778880, LOC107759180, LOC107765446, LOC107772530, LOC107810005, LOC107759337, LOC107804091, LOC107805444, LOC107805266, LOC107790841, LOC107789870, LOC107780869, LOC107812751, LOC107807603, LOC107791419, LOC107774024, LOC107807893, LOC107780722, LOC107790807,
LOC107825622, LOC107796514, LOC107781436, LOC107776766, LOC107774750, LOC107788335, LOC107815685, LOC107799773, LOC107822394, LOC107784271, LOC107800040, LOC107814645, LOC107789270, LOC107777113, LOC107808971, LOC107774647, LOC107799392, LOC107822044, LOC107806390, LOC107829512, LOC107802075, LOC107813300, LOC107763791, LOC107814704, LOC107829614,
LOC107821752, LOC107760176, LOC107807616, LOC107831878, LOC107798162, LOC107784672, LOC107768539, LOC107797693, LOC107818063, LOC107815825, LOC107795929, LOC107802668, LOC107803939, LOC107796478, LOC107811230, LOC107769747, LOC107790283, LOC107811621, LOC107804979, LOC107771002, LOC107764879, LOC107802924, LOC107767550, LOC107794735, LOC107763899,
LOC107768264, LOC107775208, LOC107793504, LOC107775831, LOC107796790, LOC107770760, LOC107782430, LOC107768806, LOC107763317, LOC107761733, LOC107829887, LOC107796398, LOC107775491, LOC107794356, LOC107781115, LOC107781286, LOC107808182, LOC107826368, LOC107819335, LOC107798725, LOC107777228, LOC107793198, LOC107819402, LOC107799923, LOC107815936,
LOC107765498, LOC107788239, LOC107772515, LOC107830836, LOC107795184, LOC107782109, LOC107762799, LOC107793390, LOC107770525, LOC107800909, LOC107819971, LOC107810190, LOC107827985, LOC107798977, LOC107815186, LOC107771358, LOC107831031, LOC107782521, LOC107796528, LOC107775713, LOC107778809, LOC107775896, LOC107814057, LOC107808372, LOC107825043,
LOC107791890, LOC107818450, LOC107825118, LOC107760442, LOC107805291, LOC107829711, LOC107809560, LOC107790509, LOC107799879, LOC107770082, LOC107802588, LOC107807135, LOC107798030, LOC107761229, LOC107821174, LOC107760095, LOC107792968, LOC107814122, LOC107815735, LOC107805740, LOC107788909, LOC107785908, LOC107815826, LOC107801446, LOC107784338,
LOC107769922, LOC107809900, LOC107822485, LOC107789540, LOC107792215, LOC107816034, LOC107815158, LOC107765456, LOC107807944, LOC107775589, LOC107821448, LOC107826481, LOC107827037, LOC107804146, LOC107765428, LOC107800594, LOC107789750, LOC107765638, LOC107787204, LOC107772481, LOC107816679, LOC107773563, LOC107832182, LOC107796653, LOC107767747,
LOC107793040, LOC107791091, LOC107803544, LOC107802399, LOC107780933, LOC107770235, LOC107789792, LOC107807052, LOC107770946, LOC107824465, LOC107762315, LOC107800348, LOC107824618, LOC107815275, LOC107786700, LOC107828948, LOC107786372, LOC107762882, LOC107786980, LOC107810858, LOC107823479, LOC107805488, LOC107764212, LOC107814186, LOC107795673,
LOC107817131, LOC107795081, LOC107788033, LOC107809687, LOC107766295, LOC107789257, LOC107784201, LOC107778868, LOC107793564, LOC107774555, LOC107766462, LOC107795364, LOC107799990, LOC107785269, LOC107824610, LOC107799554, LOC107787695, LOC107796237, LOC107789214, LOC107798880, LOC107773763, LOC107795880, LOC107772872, LOC107765091, LOC107773044,
LOC107773192, LOC107793822, LOC107788710, LOC107792493, LOC107761324, LOC107759272, LOC107801163, LOC107821250, LOC107812431, LOC107760832, LOC107817156, LOC107791045, LOC107829676, LOC107786421, LOC107826567, LOC107769021, LOC107771214, orf138b, LOC107771773, LOC107818835, LOC107780674, LOC107832585, LOC107818335, LOC107793138, LOC107826167,
LOC107771121, LOC107790579, LOC107803153, LOC107763937, LOC107784026, LOC107831296, LOC107774177, LOC107785797, LOC107828417, LOC107766807, LOC107794220, LOC107785437, LOC107769393, LOC107778818, LOC107763322, LOC107826667, LOC107792603, LOC107787863, LOC107824714, LOC107830216, LOC107776733, LOC107761530, LOC107794842, LOC107788317, LOC107830222,
LOC107804513, LOC107794638, LOC107776236, LOC107817790, LOC107800443, LOC107761699, LOC107811199, LOC107801998, LOC107823140, LOC107830456, trnG(gcc), LOC107774281, LOC107799339, LOC107767938, LOC107785188, LOC107779073, LOC107801109, LOC107805508, LOC107781025, LOC107765212, LOC107813102, LOC107809197, LOC107776465, LOC107776873, LOC107775844,
LOC107792031, LOC107827970, LOC107788817, LOC107771276, LOC107821446, LOC107781166, LOC107788757, trnE(uuc), LOC107759477, LOC107819515, LOC107826795, LOC107799977, LOC107815839, LOC107775951, LOC107814813, LOC107770947, LOC107778566, LOC107778066, LOC107780949, LOC107778786, LOC107818130, LOC107772045, LOC107804674, LOC107795579, LOC107814923,
LOC107810848, LOC107782263, LOC107811001, LOC107796174, LOC107814152, LOC107801775, LOC107766963, LOC107830228, LOC107801140, LOC107810390, LOC107793934, LOC107815375, LOC107778959, LOC107825536, NitaCp076, LOC107794551, LOC107771311, LOC107827848, LOC107766128, LOC107807170, LOC107813322, LOC107829089, LOC107832090, LOC107829205, LOC107824214
